Organism: Candidatus Enterococcus wittei. Proteins placed by automatic annotation (unreviewed entries).

Member: thymidylate synthase (EC 2.1.1.45). Genes: thyA (A5844_000356, A0A2C9XPP1)
  dUMP + (6R)-5,10-methylene-5,6,7,8-tetrahydrofolate = 7,8-dihydrofolate + dTMP [RHEA:12104]

Pathway: dTTP biosynthesis (pyrimidine metabolism) in Candidatus Enterococcus wittei.
